LHX8: predicted functional interactions
Reactome functional interaction network. Organism: Homo sapiens.

LHX8 has a predicted functional interaction (classifier score) with DPF1 (0.91), FIGLA (0.93), HOXD4 (0.89), ISL2 (0.92), KLF3 (0.91), LHX6 (0.93), PBRM1 (0.91), PHF10 (0.91), RAX2 (0.91), ZBTB24 (0.91).